Lipoprotein biosynthesis (signal peptide cleavage) in Rhodobacter xanthinilyticus

Class: Protein modification. Proteins placed by automatic annotation (unreviewed entries).

Other members. Genes: lspA (LPB142_01995, A0A1D9M8P7), lspA (LPB142_17180, A0A1D9MHG3)
